EMBL GEMs Ileibacterium valens NYU BL A3, a genome-scale metabolic model of Ileibacterium valens NYU BL A3: subsystems with one or two reactions
The model file names no subsystems; reactions are grouped by the subsystem or pathway that their identifiers have in BiGG, VMH, KEGG or MetaCyc, so a group may be only a fragment of its pathway.

1. Acyl-CoA dehydrogenase (butanoyl-CoA), EC 1.3.99.2
   Crotonoyl-CoA + H+ + NADH -> Butanoyl-CoA + NAD+  (cytosol)
   Genes: BO222_RS10715 [WP_075820793_1] or BO222_RS14520 [WP_075821034_1]
2. Acyl-CoA dehydrogenase (hexanoyl-CoA), EC 1.3.1.44
   H+ + Trans-Hex-2-enoyl-CoA + NADH -> Hexanoyl-CoA (n-C6:0CoA) + NAD+  (cytosol)
   Genes: BO222_RS10715 [WP_075820793_1]
Subsystem: Fatty Acid Degradation

1. Adenylate kinase (Inorganic triphosphate), EC 2.7.4.3
   AMP + Inorganic triphosphate <-> ADP + Diphosphate  (cytosol)
   Genes: BO222_RS05410 [WP_075819076_1]
2. CTP synthase  NH3, EC 6.3.4.2
   ATP + Ammonium + UTP -> ADP + CTP + 2 H+ + Phosphate  (cytosol)
   Genes: BO222_RS04735 [WP_075818842_1]
Subsystem: Nucleotide Metabolism

1. Adenylate kinase (d form)
   DAMP + DATP <-> 2 DADP  (cytosol)
   Genes: BO222_RS05410 [WP_075819076_1]
Subsystem: Nucleotides

1. 4 amino 5 hydroxymethyl 2 methylpyrimidine synthetase
   5-amino-1-(5-phospho-D-ribosyl)imidazole + H2O -> 4-Amino-5-hydroxymethyl-2-methylpyrimidine + Glycolaldehyde + 0.5 O2 + Phosphate  (cytosol)
Subsystem: Coenzymes and prosthetic groups

1. Phosphoribosylaminoimidazole carboxylase, EC 4.1.1.21
   5-amino-1-(5-phospho-D-ribosyl)imidazole + CO2 <-> 5-amino-1-(5-phospho-D-ribosyl)imidazole-4-carboxylate + H+  (cytosol)
   Genes: purE [WP_075817464_1]
Subsystem: IMP Biosynthesis

1. Alcohol dehydrogenase  glycerol  NADP, EC 1.1.1.72
   D-Glyceraldehyde + H+ + NADPH -> Glycerol + NADP+  (cytosol)
   Genes: BO222_RS01155 [WP_075817631_1] or BO222_RS01315 [WP_075817681_1]
Subsystem: Glycerolipid metabolism

1. Anthranilate synthase 2, EC 4.1.3.27
   Chorismate + Ammonium -> Anthranilate + H+ + H2O + Pyruvate  (cytosol)
   Genes: BO222_RS04975 [WP_075818929_1] and BO222_RS04980 [WP_083647678_1]
Subsystem: Phenylalanine, tyrosine and tryptophan biosynthesis

1. Benzoate CoA ligase, EC 6.2.1.25
   ATP + CoA + 4 H+ + Benzoate -> AMP + Diphosphate + Benzoyl-CoA  (cytosol)
2. Benzoylsuccinyl-CoA thiolase
   CoA + 4 H+ + O-Succinylbenzoyl-CoA <-> Succinyl-CoA + Benzoyl-CoA  (cytosol)
Subsystem: Aromatic Compound degradation

1. Betaine-aldehyde dehydrogenase, EC 1.2.1.8
   Betaine aldehyde + H2O + NAD+ -> Glycine betaine + 2 H+ + NADH  (cytosol)
Subsystem: Glycine, serine and threonine metabolism

1. Calcium transport via ABC system, EC 3.6.3.8
   ATP [cytosol] + H2O [cytosol] + Calcium [extracellular space] -> ADP [cytosol] + Calcium [cytosol] + H+ [cytosol] + Phosphate [cytosol]
   Genes: BO222_RS00780 [WP_075817504_1]
2. Thioredoxin reductase (NADPH), EC 1.8.1.9
   H+ + NADPH + Oxidized thioredoxin -> NADP+ + Reduced thioredoxin  (cytosol)
   Genes: BO222_RS03365 [WP_075818330_1] or trxB [WP_075820558_1]
Subsystem: Oxidative Phosphorylation

1. Choline dehydrogenase, EC 1.1.1.1
   Choline + NAD+ -> Betaine aldehyde + H+ + NADH  (cytosol)
   Genes: WP_075819866.1
Subsystem: Other Amino Acid Metabolism

1. DCMP deaminase, EC 3.5.4.12
   DCMP + H+ + H2O <-> DUMP + Ammonium  (cytosol)
   Genes: BO222_RS01585 [WP_075817759_1]
Subsystem: Pyrimidine metabolism

1. GTP cyclohydrolase II
   GTP + 3 H2O -> Formate + 2 H+ + Diphosphate + 2 5 Diamino 6 hydroxy 4 5 phosphoribosylamino pyrimidine  (cytosol)
   Genes: BO222_RS02730 [WP_075818164_1]
2. Diaminohydroxyphosphoribosylaminopyrimidine deaminase
   H+ + H2O + 2 5 Diamino 6 hydroxy 4 5 phosphoribosylamino pyrimidine -> 5-Amino-6-(5'-phosphoribosylamino)uracil + Ammonium  (cytosol)
Subsystem: Riboflavin metabolism

1. Decaprenyl synthase, EC 2.5.1.91
   Farnesyl diphosphate + 7 Isopentenyl diphosphate -> 7 Diphosphate + All trans Decaprenyl diphosphate  (cytosol)
   Genes: BO222_RS00950 [WP_075817565_1]
2. Undecaprenyl-diphosphate synthase
   Isopentenyl diphosphate + All trans Decaprenyl diphosphate -> Diphosphate + Undecaprenyl diphosphate  (cytosol)
   Genes: BO222_RS00950 [WP_075817565_1]
Subsystem: Polyprenyl Metabolism

1. Fatty acid oxidation (n-C16:0)
   ATP + 8 CoA + 7 FAD + 7 H2O + Hexadecanoate (n-C16:0) + 7 NAD+ -> 8 Acetyl-CoA + AMP + 7 FADH2 + 7 H+ + 7 NADH + Diphosphate  (cytosol)
Subsystem: Fatty Acid Metabolism

1. D Fructose 1 phosphate D glyceraldehyde 3 phosphate lyase, EC 4.1.2.13
   D-Fructose 1-phosphate <-> Dihydroxyacetone phosphate + D-Glyceraldehyde  (cytosol)
   Genes: fba [WP_075819529_1]
2. D sorbitol dehydrogenase  D fructose producing, EC 1.1.1.15
   NAD+ + D-Sorbitol -> D-Fructose + H+ + NADH  (cytosol)
   Genes: WP_075820921.1
Subsystem: Fructose and mannose metabolism

1. FMN dependent monooxygenase  ethanesulfonate
   O2 + Ethanesulfonate + Flavin mononucleotide reduced -> Acetaldehyde + FMN + H+ + H2O + Sulfite  (cytosol)
Subsystem: Phosphate and sulfur

1. FMN reductase  NADPH dependent
   FMN + H+ + NADPH -> NADP+ + Flavin mononucleotide reduced  (cytosol)
   Genes: BO222_RS11880 [WP_083647808_1]
Subsystem: Membrane bioenergetics

1. Glucan hydrolysis by beta-1,4- and beta-1,3 glucosidase
   3 H2O + Beta-1,3/1,4-glucan (Barley, n=4, Glc beta1->3,4 Glc) -> 4 D-Glucose  (cytosol)
   Genes: BO222_RS01765 [WP_075817824_1]
2. Glucan hydrolysis by beta-1,4- and beta-1,3 glucosidase
   5 H2O + Beta-1,3/1,4-glucan (Barley, n=6, Glc beta1->3,4 Glc) -> 6 D-Glucose  (cytosol)
   Genes: BO222_RS01765 [WP_075817824_1]
Subsystem: Glucan Metabolism

1. Glycolate oxidase, EC 1.1.3.15
   Glycolate + O2 -> Glyoxylate + Hydrogen peroxide  (cytosol)
   Genes: BO222_RS03465 [WP_083647654_1]
2. Glyoxylate dehydrogenase, EC 1.2.3.5
   Glyoxylate + H2O + O2 -> H+ + Hydrogen peroxide + Oxalate  (cytosol)
Subsystem: Glyoxylate and dicarboxylate metabolism

1. Glycerate kinase, EC 2.7.1.31
   ATP + (R)-Glycerate -> 3-Phospho-D-glycerate + ADP + H+  (cytosol)
   Genes: BO222_RS06850 [WP_075819595_1]
Subsystem: Glyoxylate Metabolism

1. Glycogen hydrolysis by samylases
   1124 H2O + Glycogen (n=1500 repeat units) (glc alpha 1,4/6 glc) -> 750 D-Glucose + 375 Maltose  (extracellular space)
   Genes: BO222_RS04720 [WP_075818839_1]
Subsystem: Glycogen Metabolism

1. Hydroxyacylglutathione hydrolase, EC 3.1.2.6
   H2O + (R)-S-Lactoylglutathione -> Reduced glutathione + H+ + D-Lactate  (cytosol)
   Genes: BO222_RS05885 [WP_075819237_1]
2. Methylglyoxal synthase, EC 4.2.3.3
   Dihydroxyacetone phosphate -> Methylglyoxal + Phosphate  (cytosol)
   Genes: BO222_RS00045 [WP_075817282_1] (can also be spontaneous)
Subsystem: Methylglyoxal Metabolism

1. Glyoxalase I; Ni-dependent, EC 4.4.1.5
   (R)-S-Lactoylglutathione <-> Reduced glutathione + Methylglyoxal  (cytosol)
Subsystem: Calvin cycle/Pentose phosphate pathway

1. Laminaribiase
   H2O + Laminaribiose -> 2 D-Glucose  (cytosol)
   Genes: BO222_RS01765 [WP_075817824_1]
Subsystem: Laminarine Metabolism

1. Mehler reaction, EC 1.6.3.2
   H+ + NADPH + 0.5 O2 -> H2O + NADP+  (cytosol)
   Genes: BO222_RS08880 [WP_075820283_1]
Subsystem: Photosynthesis

1. Mannitol dehydrogenase (fructose), EC 1.1.1.67
   NAD+ + D-Mannitol -> D-Fructose + H+ + NADH  (cytosol)
   Genes: BO222_RS01410 [WP_075817712_1]
2. Mannitol dehydrogenase, EC 1.1.1.255
   NAD+ + D-Mannitol <-> H+ + D-Mannose + NADH  (cytosol)
   Genes: BO222_RS01410 [WP_075817712_1]
Subsystem: Mannitol Metabolism

1. 5,10-methylenetetrahydrofolate reductase (FADH2), EC 1.7.99.5
   FADH2 + H+ + 5,10-Methylenetetrahydrofolate -> 5-Methyltetrahydrofolate + FAD  (cytosol)
   Genes: BO222_RS10425 [WP_083647792_1]
2. Phosphopantothenate-cysteine ligase, EC 6.3.2.5
   D-4'-Phosphopantothenate + CTP + L-Cysteine -> N-((R)-4-Phosphopantothenoyl)-L-cysteine + CDP + H+ + Phosphate  (cytosol)
   Genes: coaBC [WP_075819593_1]
Subsystem: Vitamins and Cofactor Biosynthesis

1. Nicotinate-mononucleotide adenylyltransferase, EC 6.3.5.1
   ATP + Deamino-NAD+ + L-Glutamine + H2O -> AMP + L-Glutamate + H+ + NAD+ + Diphosphate  (cytosol)
   Genes: BO222_RS06340 [WP_075819396_1]
Subsystem: NAD Metabolism

1. NAPRTase, EC 2.4.2.11
   H+ + Nicotinate + 5-Phospho-alpha-D-ribose 1-diphosphate -> Nicotinate D-ribonucleotide + Diphosphate  (cytosol)
   Genes: BO222_RS06045 [WP_075819290_1]
Subsystem: Nicotinate and nicotinamide metabolism

1. Nucleoside-triphosphatase (ATP), EC 3.6.4.9
   ATP + H2O -> ADP + H+ + Phosphate  (cytosol)
   Genes: rsgA [WP_075818899_1] or ftsH [WP_075819503_1] or dnaK [WP_075821169_1]
2. ATP maintenance requirement, EC 3.6.1.15, 3.6.1.3, 3.6.1.5
   ATP + H2O -> ADP + H+ + Phosphate  (cytosol)
   Genes: none (spontaneous)
Subsystem: Biomass and maintenance functions

1. Ornithine transacetylase, EC 2.3.1.35
   N2-Acetyl-L-ornithine + L-Glutamate <-> N-Acetyl-L-glutamate + Ornithine  (cytosol)
   Genes: argJ [WP_075818351_1] or BO222_RS06760 [WP_075819551_1]
Subsystem: Amino Acid Metabolism

1. Oxalate decarboxylase, EC 4.1.1.2
   H+ + Oxalate -> CO2 + Formate  (cytosol)
   Genes: BO222_RS11745 [WP_075820938_1]
Subsystem: Photorespiration/Glyoxylate Degredation

1. Polyphosphate kinase
   ATP + Diphosphate -> ADP + Inorganic triphosphate  (cytosol)
   Genes: BO222_RS06200 [WP_075819347_1] or ppk1 [WP_075820326_1]
2. Polyphosphate kinase
   ATP + Phosphate -> ADP + Diphosphate  (cytosol)
   Genes: BO222_RS06200 [WP_075819347_1] or ppk1 [WP_075820326_1]
Subsystem: Respiration

1. Pyridoxine oxidase, EC 1.4.3.5
   O2 + Pyridoxine -> Hydrogen peroxide + Pyridoxal  (cytosol)
   Genes: BO222_RS01890 [WP_075817870_1]
Subsystem: Vitamin B6 metabolism

1. Raffinose hydrolyzing enzyme, EC 3.2.1.26
   H2O + Raffinose -> D-Fructose + Melibiose  (cytosol)
   Genes: BO222_RS05890 [WP_075819239_1]
Subsystem: Raffinose Metabolism

1. Raffinose hydrolase, EC 3.2.1.26
   H2O + Raffinose -> D-Fructose + Melibiose  (periplasm)
   Genes: BO222_RS05890 [WP_075819239_1]
Subsystem: Alternate Carbon source

1. D sorbitol transport in via proton symport
   H+ [extracellular space] + D-Sorbitol [extracellular space] -> H+ [cytosol] + D-Sorbitol [cytosol]
Subsystem: Secondary transporters

1. Sucrose phosphate synthase, EC 2.4.1.14
   D-Fructose 6-phosphate + UDPglucose -> H+ + Sucrose 6-phosphate + UDP  (cytosol)
Subsystem: Glycogen and sucrose metabolism

1. Serine-pyruvate aminotransferase, EC 2.6.1.51
   Pyruvate + L-Serine <-> L-Alanine + Hydroxypyruvate  (cytosol)
Subsystem: Alanine, aspartate and glutamate metabolism

1. Succinate:fumarate antiporter
   Succinate [cytosol] + Fumarate [extracellular space] <-> Fumarate [cytosol] + Succinate [extracellular space]
Subsystem: FUM transport

1. DTDP-4-dehydrorhamnose reductase, EC 1.1.1.133
   DTDP-L-rhamnose + NADP+ <-> DTDP-4-dehydro-6-deoxy-L-mannose + H+ + NADPH  (cytosol)
   Genes: rfbD [WP_075820760_1]
Subsystem: Lipopolysaccharide biosynthesis

1. Hydrogen peroxide reductase (thioredoxin), EC 1.11.1.16
   Hydrogen peroxide + Reduced thioredoxin -> 2 H2O + Oxidized thioredoxin  (cytosol)
   Genes: bcp [WP_075817945_1] and trxA [WP_075819868_1]
Subsystem: Cofactor and Prosthetic Group Metabolism

1. L-threonine transport via ABC system
   ATP [cytosol] + H2O [cytosol] + L-Threonine [extracellular space] -> ADP [cytosol] + H+ [cytosol] + Phosphate [cytosol] + L-Threonine [cytosol]
   Genes: BO222_RS11910 [WP_075820962_1] and BO222_RS11915 [WP_075820963_1] and BO222_RS11920 [WP_075820964_1] and BO222_RS11925 [WP_075820965_1] and BO222_RS11930 [WP_075821003_1]
Subsystem: ATP-driven transport

1. Tryptophan transaminase, EC 2.6.1.27
   2-Oxoglutarate + L-Tryptophan <-> L-Glutamate + Indolepyruvate  (cytosol)
   Genes: BO222_RS08425 [WP_075820123_1]
Subsystem: Tryptophan metabolism

1. Thiosulfate Reductase, EC 2.8.1.3
   2 Reduced glutathione + Thiosulfate <-> Oxidized glutathione + Hydrogen sulfide + Sulfite  (cytosol)
Subsystem: Sulfur metabolism

1. UDP-N-acetyl-D-glucosamine 2-epimerase (Hydrolysis), EC 5.1.3.7
   H2O + UDP-N-acetyl-D-glucosamine -> N-Acetyl-D-mannosamine + H+ + UDP  (cytosol)
   Genes: wecB [WP_075820099_1]
Subsystem: Aminosugar metabolism